# Alanine, aspartate and glutamate metabolism - Faecalibacterium duncaniae A2165
KEGG pathway fpra00250
Organism: Faecalibacterium duncaniae A2165 (Prokaryotes > Bacteria > Clostridia > Faecalibacterium)
Derived from the reference map by orthology, which does not show that the pathway is active here.
Class: Metabolism > Amino acid metabolism

Reactions:
* L-Glutamate <=> Ammonia + 2-Oxoglutarate. L-Glutamate + NADP+ + H2O <=> 2-Oxoglutarate + Ammonia + NADPH + H+ (R00248, EC 1.4.1.13, 1.4.1.4). Catalysed by glutamate dehydrogenase (NADP+): CG447_02715; glutamate synthase (NADPH) small chain: CG447_02730, CG447_10435, gltA (CG447_14170).
* L-Glutamine + 2-Oxoglutarate => L-Glutamate. 2 L-Glutamate + NADP+ <=> L-Glutamine + 2-Oxoglutarate + NADPH + H+ (R00114, EC 1.4.1.13). Catalysed by glutamate synthase (NADPH) small chain: CG447_02730, CG447_10435, gltA.
* L-Glutamate => L-Glutamine. ATP + L-Glutamate + Ammonia <=> ADP + Orthophosphate + L-Glutamine (R00253, EC 6.3.1.2). Catalysed by glutamine synthetase: CG447_00620, CG447_00625.
* L-Glutamine => Ammonia + L-Glutamate. L-Glutamine + H2O <=> L-Glutamate + Ammonia (R00256, EC 6.3.5.5). Catalysed by carbamoyl-phosphate synthase large subunit: CG447_06110; carbamoyl-phosphate synthase small subunit: CG447_06115.
* L-Glutamine => Carbamoyl phosphate. 2 ATP + L-Glutamine + HCO3- + H2O <=> 2 ADP + Orthophosphate + L-Glutamate + Carbamoyl phosphate (R00575, EC 6.3.5.5). Catalysed by carbamoyl-phosphate synthase large subunit: CG447_06110; carbamoyl-phosphate synthase small subunit: CG447_06115.
* L-Glutamine => D-Glucosamine 6-phosphate. L-Glutamine + D-Fructose 6-phosphate <=> L-Glutamate + D-Glucosamine 6-phosphate (R00768, EC 2.6.1.16). Catalysed by glutamine---fructose-6-phosphate transaminase (isomerizing): glmS (CG447_03855).
* L-Glutamine => 5-Phosphoribosylamine. 5-Phosphoribosylamine + Diphosphate + L-Glutamate <=> L-Glutamine + 5-Phospho-alpha-D-ribose 1-diphosphate + H2O (R01072, EC 2.4.2.14). Catalysed by amidophosphoribosyltransferase: CG447_03735.
* L-Aspartate <=> Oxaloacetate. L-Aspartate + 2-Oxoglutarate <=> Oxaloacetate + L-Glutamate (R00355, EC 2.6.1.1). Catalysed by aspartate aminotransferase: CG447_07695.
* L-Aspartate => L-Asparagine. ATP + L-Aspartate + Ammonia <=> AMP + Diphosphate + L-Asparagine (R00483, EC 6.3.1.1). Catalysed by aspartate--ammonia ligase: CG447_10680.
* L-Asparagine => L-Aspartate. L-Asparagine + H2O <=> L-Aspartate + Ammonia (R00485, EC 3.5.1.1). Catalysed by L-asparaginase: CG447_09285.
* L-Aspartate <=> L-Asparagine. ATP + L-Aspartate + L-Glutamine + H2O <=> AMP + Diphosphate + L-Asparagine + L-Glutamate (R00578, EC 6.3.5.4). Catalysed by asparagine synthase (glutamine-hydrolysing): CG447_04435.
* L-Aspartate => N6-(1,2-Dicarboxyethyl)-AMP. GTP + IMP + L-Aspartate <=> GDP + Orthophosphate + N6-(1,2-Dicarboxyethyl)-AMP (R01135, EC 6.3.4.4). Catalysed by adenylosuccinate synthase: CG447_10975.
* N6-(1,2-Dicarboxyethyl)-AMP => Fumarate. N6-(1,2-Dicarboxyethyl)-AMP <=> Fumarate + AMP (R01083, EC 4.3.2.2). Catalysed by adenylosuccinate lyase: CG447_03700.
* L-Aspartate => N-Carbamoyl-L-aspartate. Carbamoyl phosphate + L-Aspartate <=> Orthophosphate + N-Carbamoyl-L-aspartate (R01397, EC 2.1.3.2). Catalysed by aspartate carbamoyltransferase catalytic subunit: pyrB (CG447_00740); aspartate carbamoyltransferase regulatory subunit: CG447_00735.
* L-Aspartate => N-(L-Arginino)succinate. ATP + L-Citrulline + L-Aspartate <=> AMP + Diphosphate + N-(L-Arginino)succinate (R01954, EC 6.3.4.5). Catalysed by argininosuccinate synthase: CG447_08625.
* N-(L-Arginino)succinate => Fumarate. N-(L-Arginino)succinate <=> Fumarate + L-Arginine (R01086, EC 4.3.2.1). Catalysed by argininosuccinate lyase: argH (CG447_08620).
